A KEGG organism pathway
Organism: Brochothrix thermosphacta (Prokaryotes > Bacteria > Bacilli > Brochothrix)
Projected from a reference pathway through KEGG orthologs, so not all of it need apply to this organism.

Reactions
* Succinate semialdehyde => Succinate. Succinate semialdehyde + NAD+ + H2O <=> Succinate + NADH + H+ (R00713, EC 1.2.1.16). Catalysed by succinate-semialdehyde dehydrogenase / glutarate-semialdehyde dehydrogenase: gabD (CNY62_07195).
* Succinate semialdehyde => Succinate. Succinate semialdehyde + NADP+ + H2O <=> Succinate + NADPH + H+ (R00714, EC 1.2.1.16, 1.2.1.79). Catalysed by succinate-semialdehyde dehydrogenase / glutarate-semialdehyde dehydrogenase: gabD.
* L-Glutamate <=> Ammonia + 2-Oxoglutarate. L-Glutamate + NADP+ + H2O <=> 2-Oxoglutarate + Ammonia + NADPH + H+ (R00248, EC 1.4.1.4). Catalysed by glutamate dehydrogenase (NADP+): CNY62_04500.
* L-Glutamate => L-Glutamine. ATP + L-Glutamate + Ammonia <=> ADP + Orthophosphate + L-Glutamine (R00253, EC 6.3.1.2). Catalysed by glutamine synthetase: glnA (CNY62_12180).
* L-Glutamine => Ammonia + L-Glutamate. L-Glutamine + H2O <=> L-Glutamate + Ammonia (R00256, EC 3.5.1.2, 6.3.5.5). Catalysed by glutaminase: glsA (CNY62_01205); carbamoyl-phosphate synthase large subunit: CNY62_11655; carbamoyl-phosphate synthase small subunit: CNY62_11650; phosphoribosylformylglycinamidine synthase subunit PurQ / glutaminase: CNY62_09030.
* L-Glutamine => Carbamoyl phosphate. 2 ATP + L-Glutamine + HCO3- + H2O <=> 2 ADP + Orthophosphate + L-Glutamate + Carbamoyl phosphate (R00575, EC 6.3.5.5). Catalysed by carbamoyl-phosphate synthase large subunit: CNY62_11655; carbamoyl-phosphate synthase small subunit: CNY62_11650.
* 2-Oxoglutaramate => 2-Oxoglutarate. 2-Oxoglutaramate + H2O <=> 2-Oxoglutarate + Ammonia (R00269, EC 3.5.1.3). Catalysed by omega-amidase: CNY62_01700.
* L-Glutamine => D-Glucosamine 6-phosphate. L-Glutamine + D-Fructose 6-phosphate <=> L-Glutamate + D-Glucosamine 6-phosphate (R00768, EC 2.6.1.16). Catalysed by glutamine---fructose-6-phosphate transaminase (isomerizing): glmS (CNY62_03610).
* L-Glutamine => 5-Phosphoribosylamine. 5-Phosphoribosylamine + Diphosphate + L-Glutamate <=> L-Glutamine + 5-Phospho-alpha-D-ribose 1-diphosphate + H2O (R01072, EC 2.4.2.14). Catalysed by amidophosphoribosyltransferase: CNY62_09040.
* Pyruvate => L-Alanine. L-Alanine + NAD+ + H2O <=> Pyruvate + Ammonia + NADH + H+ (R00396, EC 1.4.1.1). Catalysed by alanine dehydrogenase: ald (CNY62_12380).
* 2-Oxosuccinamate => Oxaloacetate. 2-Oxosuccinamate + H2O <=> Oxaloacetate + Ammonia (R00348, EC 3.5.1.3). Catalysed by omega-amidase: CNY62_01700.
* L-Aspartate <=> Oxaloacetate. L-Aspartate + 2-Oxoglutarate <=> Oxaloacetate + L-Glutamate (R00355, EC 2.6.1.1). Catalysed by aspartate aminotransferase: CNY62_10655.
* L-Asparagine => L-Aspartate. L-Asparagine + H2O <=> L-Aspartate + Ammonia (R00485, EC 3.5.1.1). Catalysed by L-asparaginase: CNY62_04805.
* L-Aspartate => Fumarate. L-Aspartate <=> Fumarate + Ammonia (R00490, EC 4.3.1.1). Catalysed by aspartate ammonia-lyase: aspA (CNY62_00755).
* L-Aspartate <=> L-Asparagine. ATP + L-Aspartate + L-Glutamine + H2O <=> AMP + Diphosphate + L-Asparagine + L-Glutamate (R00578, EC 6.3.5.4). Catalysed by asparagine synthase (glutamine-hydrolysing): asnB (CNY62_11470).
* L-Aspartate => N6-(1,2-Dicarboxyethyl)-AMP. GTP + IMP + L-Aspartate <=> GDP + Orthophosphate + N6-(1,2-Dicarboxyethyl)-AMP (R01135, EC 6.3.4.4). Catalysed by adenylosuccinate synthase: CNY62_05740.
* N6-(1,2-Dicarboxyethyl)-AMP => Fumarate. N6-(1,2-Dicarboxyethyl)-AMP <=> Fumarate + AMP (R01083, EC 4.3.2.2). Catalysed by adenylosuccinate lyase: CNY62_09015.
* L-Aspartate => N-Carbamoyl-L-aspartate. Carbamoyl phosphate + L-Aspartate <=> Orthophosphate + N-Carbamoyl-L-aspartate (R01397, EC 2.1.3.2). Catalysed by aspartate carbamoyltransferase catalytic subunit: CNY62_11640.
* L-Aspartate => N-(L-Arginino)succinate. ATP + L-Citrulline + L-Aspartate <=> AMP + Diphosphate + N-(L-Arginino)succinate (R01954, EC 6.3.4.5). Catalysed by argininosuccinate synthase: CNY62_01810.
* N-(L-Arginino)succinate => Fumarate. N-(L-Arginino)succinate <=> Fumarate + L-Arginine (R01086, EC 4.3.2.1). Catalysed by argininosuccinate lyase: argH (CNY62_01815).

The pathway described above: Alanine, aspartate and glutamate metabolism - Brochothrix thermosphacta
KEGG pathway bths00250
Class: Metabolism > Amino acid metabolism
